A KEGG organism pathway
Organism: Sturnira hondurensis (Eukaryotes > Animals > Mammals > Chiroptera)
Genes are placed on KEGG's reference pathway by orthology. The organism may not use every step.

[Interactions and regulation (reference wiring, genes placed by orthology)]
* Calcium cation activates PRKCA/PRKCB/PRKCG.
* Acetylcholine activates CHRM2, CHRM4, 118992078 [CHRNA7], CHRM1/CHRM3/CHRM5, CHRM5, CHRM3, CHRM1 and CHRNA4 group (CHRNA4, CHRNB2, CHRNA3, CHRNB4, CHRNA6, 118992078 [CHRNA7]).
* CHRM2 activates GNAI2 group (GNAI2, GNAI3, GNAI1, GNAO1, GNB1, GNB2, GNB3, GNB4, GNB5, GNG2, GNG3, GNG4, GNG5, GNG7, GNG8, GNG10, GNG11, GNG14, GNG12, GNG13, GNGT1, GNGT2, 119001978 [GNG5], 118980212 [GNG11]).
* GNAI2 group inhibits CACNA1A/CACNA1B.
* CHRM4 activates GNAI2 group.
* CHRM1 activates GNAQ/GNA11.
* GNAQ/GNA11 activates PLCB4 group (PLCB4, PLCB1, PLCB3, PLCB2).
* PLCB4 group activates D-myo-Inositol 1,4,5-trisphosphate and Diacylglycerol.
* Diacylglycerol activates PRKCA/PRKCB/PRKCG.
* D-myo-Inositol 1,4,5-trisphosphate activates ITPR1/ITPR2/ITPR3.
* CHRM3 activates GNAQ/GNA11.
* CHRM5 activates GNAQ/GNA11.
* GNAI2 group activates KCNJ3/KCNJ6 and PIK3CG/PIK3R5/PIK3R6.
* GNAI2 group inhibits ADCY1 group (ADCY1, ADCY2, ADCY3, ADCY4, ADCY5, ADCY6, ADCY7, ADCY8, ADCY9).
* PIK3CG/PIK3R5/PIK3R6 indirectly activates HRAS/KRAS/NRAS.
* HRAS/KRAS/NRAS indirectly activates MAP2K1.
* MAP2K1 activates MAPK3/MAPK1 by phosphorylation.
* MAPK3/MAPK1 activates FOS.
* ADCY1 group activates 3',5'-Cyclic AMP.
* 3',5'-Cyclic AMP activates PRKACA/PRKACB.
* PRKACA/PRKACB activates Sodium cation/Calcium cation.
* PRKACA/PRKACB activates ADCY1 group.
* PRKACA/PRKACB indirectly activates MAPK3/MAPK1.
* Sodium cation/Calcium cation activates CAMK2D group (CAMK2D, CAMK2B, CAMK2A, CAMK2G, CAMK4) and FYN.
* FYN activates PIK3CD group (PIK3CD, PIK3CB, PIK3R2, PIK3R3, PIK3R1, 118995662 [PIK3CA_B_D]).
* PIK3CD group activates AKT2/AKT1/AKT3 by phosphorylation.
* AKT2/AKT1/AKT3 activates BCL2.
* CAMK2D group indirectly activates MAPK3/MAPK1.
* MAPK3/MAPK1 indirectly activates CREB1 group (CREB1, ATF4, CREB3L1, CREB3, CREB3L3, CREB3L2, CREB3L4, CREB5).

[Genes]
* CHAT (118994131): choline O-acetyltransferase [K00623; EC 2.3.1.6]
* PIK3CD (118986375): phosphatidylinositol 4,5-bisphosphate 3-kinase catalytic subunit delta isoform isoform X1 [K00922; EC 2.7.1.153]
* 118995662: phosphatidylinositol-4,5-bisphosphate 3-kinase catalytic subunit alpha/beta/delta [K00922; EC 2.7.1.153]
* PIK3CB (118997522): phosphatidylinositol 4,5-bisphosphate 3-kinase catalytic subunit beta isoform isoform X1 [K00922; EC 2.7.1.153]
* ACHE (118992852): acetylcholinesterase [K01049; EC 3.1.1.7]
* BCL2 (118979386): apoptosis regulator Bcl-2 [K02161]
* PIK3R2 (118975178): phosphatidylinositol 3-kinase regulatory subunit beta [K02649]
* PIK3R3 (118982454): phosphatidylinositol 3-kinase regulatory subunit gamma isoform X1 [K02649]
* PIK3R1 (118998595): phosphatidylinositol 3-kinase regulatory subunit alpha isoform X1 [K02649]
* PRKCA (119003729): protein kinase C alpha type [K02677; EC 2.7.11.13]
* HRAS (118982230): GTPase HRas isoform X1 [K02833]
* CHRM1 (118991637): muscarinic acetylcholine receptor M1 [K04129]
* CHRM2 (118989109): muscarinic acetylcholine receptor M2 [K04130]
* CHRM3 (118981737): muscarinic acetylcholine receptor M3 [K04131]
* CHRM4 (118974536): muscarinic acetylcholine receptor M4 [K04132]
* CHRM5 (118993543): muscarinic acetylcholine receptor M5 [K04133]
* CACNA1A (118984103): voltage-dependent P/Q-type calcium channel subunit alpha-1A isoform X1 [K04344]
* PRKACA (118984085): cAMP-dependent protein kinase catalytic subunit alpha [K04345; EC 2.7.11.11]
* PRKACB (118997372): cAMP-dependent protein kinase catalytic subunit beta isoform X1 [K04345; EC 2.7.11.11]
* GNG14 (118984142): putative guanine nucleotide-binding protein G(I)/G(S)/G(O) subunit gamma-14 isoform X1 [K04347]
* GNG12 (118984613): guanine nucleotide-binding protein G(I)/G(S)/G(O) subunit gamma-12 [K04347]
* MAP2K1 (118992336): dual specificity mitogen-activated protein kinase kinase 1 [K04368; EC 2.7.12.2]
* MAPK3 (119000423): mitogen-activated protein kinase 3 [K04371; EC 2.7.11.24]
* MAPK1 (119001903): mitogen-activated protein kinase 1 [K04371; EC 2.7.11.24]
* ATF4 (119002317): cyclic AMP-dependent transcription factor ATF-4 [K04374]
* FOS (118976823): proto-oncogene c-Fos [K04379]
* AKT2 (118988089): RAC-beta serine/threonine-protein kinase [K04456; EC 2.7.11.1]
* AKT1 (118988441): RAC-alpha serine/threonine-protein kinase [K04456; EC 2.7.11.1]
* AKT3 (119003271): RAC-gamma serine/threonine-protein kinase [K04456; EC 2.7.11.1]
* CAMK2D (118980016): calcium/calmodulin-dependent protein kinase type II subunit delta isoform X1 [K04515; EC 2.7.11.17]
* CAMK2B (118983461): calcium/calmodulin-dependent protein kinase type II subunit beta isoform X1 [K04515; EC 2.7.11.17]
* CAMK2A (118986155): calcium/calmodulin-dependent protein kinase type II subunit alpha isoform X1 [K04515; EC 2.7.11.17]
* CAMK2G (118993496): calcium/calmodulin-dependent protein kinase type II subunit gamma isoform X1 [K04515; EC 2.7.11.17]
* GNAO1 (118983964): guanine nucleotide-binding protein G(o) subunit alpha isoform X1 [K04534]
* GNB1 (118998185): guanine nucleotide-binding protein G(I)/G(S)/G(T) subunit beta-1 [K04536]
* GNB2 (118992860): guanine nucleotide-binding protein G(I)/G(S)/G(T) subunit beta-2 [K04537]
* GNB4 (118995666): guanine nucleotide-binding protein subunit beta-4 [K04538]
* GNB5 (118992638): guanine nucleotide-binding protein subunit beta-5 isoform X1 [K04539]
* GNG3 (118991623): guanine nucleotide-binding protein G(I)/G(S)/G(O) subunit gamma-3 [K04540]
* GNG4 (118980656): guanine nucleotide-binding protein G(I)/G(S)/G(O) subunit gamma-4 [K04541]
* GNG5 (118997366): guanine nucleotide-binding protein G(I)/G(S)/G(O) subunit gamma-5 [K04542]
* 119001978: LOW QUALITY PROTEIN: guanine nucleotide-binding protein G(I)/G(S)/G(O) subunit gamma-5-like [K04542]
* GNG7 (118984459): guanine nucleotide-binding protein G(I)/G(S)/G(O) subunit gamma-7 [K04543]
* GNG8 (118995956): guanine nucleotide-binding protein G(I)/G(S)/G(O) subunit gamma-8 [K04544]
* GNG10 (118979604): guanine nucleotide-binding protein G(I)/G(S)/G(O) subunit gamma-10 [K04545]
* 118980212: LOW QUALITY PROTEIN: guanine nucleotide-binding protein G(I)/G(S)/G(O) subunit gamma-11-like [K04546]
* GNG11 (118987353): guanine nucleotide-binding protein G(I)/G(S)/G(O) subunit gamma-11 [K04546]
* GNG13 (118978877): guanine nucleotide-binding protein G(I)/G(S)/G(O) subunit gamma-13 [K04547]
* GNGT1 (118987352): guanine nucleotide-binding protein G(T) subunit gamma-T1 [K04548]
* GNGT2 (118978071): guanine nucleotide-binding protein G(I)/G(S)/G(O) subunit gamma-T2 [K04549]
* GNAI2 (118989455): guanine nucleotide-binding protein G(i) subunit alpha-2 [K04630]
* GNAI3 (118990034): guanine nucleotide-binding protein G(i) subunit alpha [K04630]
* GNAI1 (119000994): guanine nucleotide-binding protein G(i) subunit alpha-1 [K04630]
* GNAQ (118976055): guanine nucleotide-binding protein G(q) subunit alpha [K04634]
* GNA11 (118984473): guanine nucleotide-binding protein subunit alpha-11 [K04635]
* CHRNA3 (118991869): nicotinic acetylcholine receptor alpha-3 [K04805]
* CHRNA4 (118996587): nicotinic acetylcholine receptor alpha-4 [K04806]
* CHRNA6 (118993216): nicotinic acetylcholine receptor alpha-6 [K04808]
* 118992078: nicotinic acetylcholine receptor alpha-7 [K04809]
* CHRNB2 (118990186): nicotinic acetylcholine receptor beta-2 [K04813]
* CHRNB4 (118991874): nicotinic acetylcholine receptor beta-4 [K04815]
* CACNA1B (118980179): voltage-dependent N-type calcium channel subunit alpha-1B isoform X1 [K04849]
* CACNA1C (118999983): voltage-dependent L-type calcium channel subunit alpha-1C isoform X1 [K04850]
* CACNA1D (118983345): voltage-dependent L-type calcium channel subunit alpha-1D isoform X1 [K04851]
* CACNA1F (118998346): voltage-dependent L-type calcium channel subunit alpha-1F [K04853]
* CACNA1S (119003902): voltage-dependent L-type calcium channel subunit alpha-1S isoform X1 [K04857]
* KCNQ1 (118988326): potassium voltage-gated channel subfamily KQT member 1 [K04926]
* KCNQ2 (118996588): potassium voltage-gated channel KQT-like subfamily member 2 [K04927]
* KCNQ3 (118988686): potassium voltage-gated channel KQT-like subfamily member 3 [K04928]
* KCNQ4 (118977632): potassium voltage-gated channel KQT-like subfamily member 4 [K04929]
* KCNQ5 (118978702): potassium voltage-gated channel KQT-like subfamily member 5 [K04930]
* ITPR1 (118989408): inositol 1,4,5-trisphosphate receptor type 1 isoform X1 [K04958]
* ITPR2 (118978442): inositol 1,4,5-trisphosphate receptor type 2 isoform X1 [K04959]
* ITPR3 (118991502): inositol 1,4,5-trisphosphate receptor type 3 [K04960]
* KCNJ2 (119003503): potassium inwardly-rectifying channel subfamily J member 2 [K04996]
* KCNJ3 (118974427): G protein-activated inward rectifier potassium channel 1 [K04997]
* KCNJ6 (118983288): G protein-activated inward rectifier potassium channel 2 [K05000]
* KCNJ12 (119002780): potassium inwardly-rectifying channel subfamily J member 12/18 [K05005]
* FYN (119000185): tyrosine-protein kinase Fyn isoform X1 [K05703; EC 2.7.10.2]
* PLCB4 (118990867): 1-phosphatidylinositol 4,5-bisphosphate phosphodiesterase beta-4 isoform X1 [K05858; EC 3.1.4.11]
* PLCB1 (118990869): 1-phosphatidylinositol 4,5-bisphosphate phosphodiesterase beta-1 isoform X1 [K05858; EC 3.1.4.11]
* PLCB3 (118991671): 1-phosphatidylinositol 4,5-bisphosphate phosphodiesterase beta-3 [K05858; EC 3.1.4.11]
* PLCB2 (118993594): 1-phosphatidylinositol 4,5-bisphosphate phosphodiesterase beta-2 [K05858; EC 3.1.4.11]
* CAMK4 (118977337): calcium/calmodulin-dependent protein kinase type IV [K05869; EC 2.7.11.17]
* CREB1 (118985184): cyclic AMP-responsive element-binding protein 1 isoform X1 [K05870]
* GNB3 (119002185): guanine nucleotide-binding protein G(I)/G(S)/G(T) subunit beta-3 [K07825]
* GNG2 (118992392): guanine nucleotide-binding protein G(I)/G(S)/G(O) subunit gamma-2 [K07826]
* KRAS (118978497): GTPase KRas isoform X1 [K07827]
* NRAS (118981977): GTPase NRas [K07828]
* ADCY1 (118983483): adenylate cyclase type 1 isoform X1 [K08041; EC 4.6.1.1]
* ADCY2 (118998674): adenylate cyclase type 2 isoform X1 [K08042; EC 4.6.1.1]
* ADCY3 (119001392): adenylate cyclase type 3 isoform X1 [K08043; EC 4.6.1.1]
* ADCY4 (118980863): adenylate cyclase type 4 isoform X1 [K08044; EC 4.6.1.1]
* ADCY5 (118990736): adenylate cyclase type 5 isoform X1 [K08045; EC 4.6.1.1]
* ADCY6 (118976509): adenylate cyclase type 6 [K08046; EC 4.6.1.1]
* ADCY7 (119001137): adenylate cyclase type 7 isoform X1 [K08047; EC 4.6.1.1]
* ADCY8 (118988683): adenylate cyclase type 8 isoform X1 [K08048; EC 4.6.1.1]
* ADCY9 (118975805): adenylate cyclase type 9 [K08049; EC 4.6.1.1]
* CREB5 (118983579): cyclic AMP-responsive element-binding protein 5 [K09047]
* CREB3L1 (118974492): cyclic AMP-responsive element-binding protein 3-like protein 1 isoform X1 [K09048]
* CREB3 (118979891): cyclic AMP-responsive element-binding protein 3 isoform X1 [K09048]
* CREB3L3 (118984506): cyclic AMP-responsive element-binding protein 3-like protein 3 isoform X1 [K09048]
* CREB3L2 (118989103): cyclic AMP-responsive element-binding protein 3-like protein 2 [K09048]
* CREB3L4 (118990202): cyclic AMP-responsive element-binding protein 3-like protein 4 [K09048]
* SLC5A7 (119003856): high affinity choline transporter 1 [K14387]
* SLC18A3 (118994129): vesicular acetylcholine transporter [K14636]
* PRKCB (119004000): protein kinase C beta type isoform X1 [K19662; EC 2.7.11.13]
* PRKCG (118986634): protein kinase C gamma type isoform X1 [K19663; EC 2.7.11.13]
* PIK3CG (119000747): phosphatidylinositol 4,5-bisphosphate 3-kinase catalytic subunit gamma isoform isoform X1 [K21289; EC 2.7.1.153]
* PIK3R5 (118974659): phosphoinositide-3-kinase regulatory subunit 5/6 [K21290]
* PIK3R6 (118974689): phosphoinositide-3-kinase regulatory subunit 5/6 [K21290]

This pathway is Cholinergic synapse - Sturnira hondurensis.
KEGG pathway shon04725
Class: Organismal Systems > Nervous system
